Organism: Mus musculus (translated from human by orthology)
Evidence: text mining, prediction, high-throughput screens or automatic expansion of pathway diagrams; not curated as such by hand

Text-mined or predicted regulation:
Transcription factors without a cited paper, each regulates transcription of [this gene product]: Ctcf, Ets1, Foxa1, Gata3, Prdm14, Tfap2c [PAZAR, DoRothEA confidence D]; Esr2 [HOCOMOCO, ReMap, DoRothEA confidence C]; Hoxb13, Maff, Mafk, Nme2 [ReMap, DoRothEA confidence D]; Myb, Myc, Nfkb1, Pax5, Sp1 [RegNetwork, TRED, DoRothEA confidence D]; Tp53 [HOCOMOCO, JASPAR, PAZAR, DoRothEA confidence C]

Target: Kcnh8
Identifier: F6TUN6